Organism: Chinchilla lanigera
Source: Rat Genome Database Pathway Ontology annotations
Evidence codes: ISO sequence orthology

Genes annotated directly: ISO from SMPDB (9):
- Atp4a (ATPase H+/K+ transporting subunit alpha)
- Cckbr (cholecystokinin B receptor)
- Atp4b (ATPase H+/K+ transporting subunit beta)
- Ca1 (carbonic anhydrase 1)
- Hrh2 (histamine receptor H2)
- Clic2 (CLIC family member 2)
- Slc26a3 (solute carrier family 26 member 3)
- Gast (gastrin)
- Chrm3 (cholinergic receptor muscarinic 3)

Pathway: roxatidine acetate pharmacodynamics pathway
The pathway of roxatidine-target interaction and of the biochemical or physiological responses to drug. The drug is a specific antagonist H2 receptor and it is used for the treatment of various acid disorders. Genetic variations can cause differences in the response of the organism to the drug.
Identifier: PW:0001836
Parent terms: is a roxatidine acetate drug pathway
